Organism: Brassica napus
Source: MapMan bin assignment (PLAZA 5.0)

Genes assigned to this bin (11):
A01p02890, A03p44680, A06p08160, A07p06460, A08p20630, A08p21640, C01p03210, C03p55510, C03p80930, C07p09620, C08p10080

MapMan bin: Lipid metabolism > lipid degradation > fatty acid degradation > glyoxylate cycle > aconitase
Identifier: 5.7.3.6.2
Parent bin: Lipid metabolism > lipid degradation > fatty acid degradation > glyoxylate cycle
